# Photosynthesis > photophosphorylation > ATP synthase complex > membrane CF0 subcomplex

Organism: Chenopodium quinoa
Source: MapMan bin assignment (PLAZA 5.0)

Photosynthesis > photophosphorylation > ATP synthase complex > membrane CF0 subcomplex > subunit a (1):
AUR62012105

Photosynthesis > photophosphorylation > ATP synthase complex > membrane CF0 subcomplex > subunit b_ (4):
AUR62012407 AUR62031529 AUR62039691 AUR62044181

Photosynthesis > photophosphorylation > ATP synthase complex > membrane CF0 subcomplex > subunit c (2):
AUR62012106, AUR62043346

Identifier: 1.1.9.1
Parent bin: Photosynthesis > photophosphorylation > ATP synthase complex
Child terms with annotated genes: Photosynthesis > photophosphorylation > ATP synthase complex > membrane CF0 subcomplex > subunit a (1); Photosynthesis > photophosphorylation > ATP synthase complex > membrane CF0 subcomplex > subunit b_ (4); Photosynthesis > photophosphorylation > ATP synthase complex > membrane CF0 subcomplex > subunit c (2)
